Longevity regulating pathway - multiple species - Culex pipiens pallens (northern house mosquito)
KEGG pathway cpii04213
Organism: Culex pipiens pallens (northern house mosquito) (Eukaryotes > Animals > Insects > Diptera)
Genes are placed on KEGG's reference pathway by orthology. The organism may not use every step.
Class: Organismal Systems > Aging

Aging is a complex process of accumulation of molecular, cellular, and organ damage, leading to loss of function and increased vulnerability to disease and death. Despite the complexity of aging, recent work has shown that dietary restriction (DR) and genetic down-regulation of nutrient-sensing pathways, namely IIS (insulin/insulin-like growth factor signalling) and TOR (target-of- rapamycin) can substantially increase healthy life span of laboratory model organisms. These nutrient signaling pathways are conserved in various organisms. In worms, flies, and mammals, DR reduces signalling through IIS/TOR pathways, deactivating the PI3K/Akt/TOR intracellular signalling cascade and consequently activating the antiaging FOXO family transcription factor(s). In yeast, the effects of DR on life- span extension are associated with reduced activities of the TOR/Sch9 and Ras/PKA pathways and require the serine-threonine kinase Rim15 and transcription factors Gis1 and Msn2/4. These transcription factors (FOXO, DAF-16, Gis1, and Msn2/4) transactivate genes involved in resistance to oxidative stress, energy metabolism, DNA damage repair, glucose metabolism, autophagy and protection of proteins by chaperones.

Interactions and regulation (reference wiring, genes placed by orthology)
* Key: -> activation, -| inhibition, => induced expression, =| repressed expression, --- binding, -+- dissociation, ..> indirect effect, -/- lost interaction, ... state change.
* 120421839 [INS]/120421843 [INS]/120421844 [INS] -> 120422667 [INSR]
* 120422667 [INSR] -> chico
* chico -> Pi3K92E/Pi3K21B
* Pi3K92E/Pi3K21B -> Phosphatidylinositol-3,4,5-trisphosphate
* Phosphatidylinositol-3,4,5-trisphosphate -> Akt
* Akt -> rut group (rut, Adcy2, Ac3, Adcy8, Ac13E)
* Akt -| foxo (phosphorylation)
* Akt -> raptor group (raptor, 120417544 [MTOR], 120412498 [MTOR], 120415189 [RAPTOR], 120413428 [RAPTOR]) (phosphorylation)
* Akt -> alc/SNF4Agamma (indirect effect)
* rut group -> 3',5'-Cyclic AMP
* 3',5'-Cyclic AMP -> Pka-C1/120421152 [PKA]
* Pka-C1/120421152 [PKA] -| foxo (phosphorylation)
* foxo => Sod2/120420778 [SOD2]; 120426138 [katE]; Atg5
* alc/SNF4Agamma -| raptor group
* raptor group -> S6k (phosphorylation)
* Ras85D/120431910 [KRAS] -> Pi3K92E/Pi3K21B
* foxo => Sod2 group (Sod2, Sod1, 120420778 [SOD2], 120424203 [SOD1]); Hsc70-2 group (Hsc70-2, l(2)efl, 120425238 [HSPA1_6_8], 120426202 [HSPA1_6_8], 120419254 [HSPA1_6_8], 120422142 [HSPA1_6_8], 120432512 [HSPA1_6_8], 120432516 [HSPA1_6_8], 120432517 [HSPA1_6_8], 120424846 [CRYAB], 120424855 [CRYAB], 120429126 [CRYAB], 120429128 [CRYAB], 120429129 [CRYAB], 120429130 [CRYAB], 120429138 [CRYAB], 120429136 [CRYAB])
* raptor group -| Thor
* Thor => Sod2 group; Hsc70-2 group
* 120422667 [INSR] -> Pi3K92E
* chico -> Pi3K92E
* Pi3K92E -> Phosphatidylinositol-3,4,5-trisphosphate
* S6k -| fkh
* fkh => Sod2/120420778 [SOD2]; 120426138 [katE]
* Ras85D/120431910 [KRAS] -> 120428071 [adenylate cyclase]
* 120428071 [adenylate cyclase] -> 3',5'-Cyclic AMP

Genes
* 120421839: insulin-like [K04526]
* 120421843: LIRP-like isoform X1 [K04526]
* 120421844: LIRP-like isoform X1 [K04526]
* 120422667: insulin-like receptor isoform X1 [K04527; EC 2.7.10.1]
* chico (120414058): insulin receptor substrate 1 isoform X4 [K16172]
* 120431910: GTPase HRas [K07827]
* Ras85D (120414015): GTPase HRas [K07827]
* Pi3K92E (120414150): phosphatidylinositol 4,5-bisphosphate 3-kinase catalytic subunit beta isoform [K00922; EC 2.7.1.153]
* Pi3K21B (120413155): phosphatidylinositol 3-kinase regulatory subunit alpha isoform X1 [K02649]
* Akt (120414803): RAC serine/threonine-protein kinase [K04456; EC 2.7.11.1]
* rut (120420252): Ca(2+)/calmodulin-responsive adenylate cyclase isoform X1 [K08041; EC 4.6.1.1]
* Adcy2 (120425270): adenylate cyclase type 2 isoform X1 [K08042; EC 4.6.1.1]
* Ac3 (120422382): adenylate cyclase type 3 [K08043; EC 4.6.1.1]
* Adcy8 (120415895): adenylyl cyclase 78C [K08048; EC 4.6.1.1]
* Ac13E (120416886): adenylate cyclase type 9 isoform X2 [K08049; EC 4.6.1.1]
* 120421152: cAMP-dependent protein kinase catalytic subunit beta isoform X1 [K04345; EC 2.7.11.11]
* Pka-C1 (120430429): cAMP-dependent protein kinase catalytic subunit 1 [K04345; EC 2.7.11.11]
* foxo (120425114): forkhead box protein O [K09408]
* Sod2 (120416226): superoxide dismutase [Mn], mitochondrial [K04564; EC 1.15.1.1]
* 120420778: superoxide dismutase [Mn], mitochondrial-like [K04564; EC 1.15.1.1]
* 120426138: catalase [K03781; EC 1.11.1.6]
* Atg5 (120418589): autophagy protein 5 [K08339]
* alc (120418716): 5'-AMP-activated protein kinase subunit beta-1 [K07199]
* SNF4Agamma (120421495): uncharacterized protein LOC120421495 [K07200]
* 120417544: serine/threonine-protein kinase Tor-like [K07203; EC 2.7.11.1]
* 120412498: serine/threonine-protein kinase Tor-like [K07203; EC 2.7.11.1]
* 120415189: regulatory-associated protein of mTOR-like [K07204]
* raptor (120428089): regulatory-associated protein of mTOR [K07204]
* 120413428: regulatory-associated protein of mTOR-like [K07204]
* S6k (120432601): ribosomal protein S6 kinase beta-2 isoform X1 [K04688; EC 2.7.11.1]
* Ilp7 (120418331): probable insulin-like peptide 7 [K19805]
* Sod1 (120415308): uncharacterized protein LOC120415308 isoform X1 [K04565; EC 1.15.1.1]
* 120424203: superoxide dismutase [Cu-Zn] [K04565; EC 1.15.1.1]
* Thor (120420598): eukaryotic translation initiation factor 4E-binding protein [K18644]
* 120425238: heat shock 70 kDa protein cognate 4-like [K03283]
* 120426202: heat shock 70 kDa protein cognate 4-like [K03283]
* 120419254: heat shock 70 kDa protein cognate 4 [K03283]
* Hsc70-2 (120420165): heat shock 70 kDa protein cognate 2 [K03283]
* 120422142: heat shock protein 70 A2-like [K03283]
* 120432512: heat shock protein 70 B2 [K03283]
* 120432516: heat shock protein 70 B2 [K03283]
* 120432517: heat shock protein 70 B2 [K03283]
* 120424846: protein lethal(2)essential for life-like isoform X1 [K09542]
* 120424855: protein lethal(2)essential for life-like [K09542]
* 120429126: protein lethal(2)essential for life-like [K09542]
* l(2)efl (120429127): protein lethal(2)essential for life [K09542]
* 120429128: protein lethal(2)essential for life-like [K09542]
* 120429129: protein lethal(2)essential for life-like [K09542]
* 120429130: protein lethal(2)essential for life-like [K09542]
* 120429138: protein lethal(2)essential for life-like [K09542]
* 120429136: protein lethal(2)essential for life-like [K09542]
* HDAC1 (120414203): histone deacetylase HDAC1 [K06067; EC 3.5.1.98]
* fkh (120414299): protein fork head [K08035]
* 120428071: adenylyl cyclase X E-like isoform X1 [K01768; EC 4.6.1.1]
